Murein Biosynthesis in Desulfomonile tiedjei DSM 6799
Subsystem of EMBL GEMs Desulfomonile tiedjei DSM 6799, a genome-scale metabolic model of Desulfomonile tiedjei DSM 6799. It holds 12 reactions and 8 genes.
The model file names no subsystems; reactions are grouped by the subsystem or pathway that their identifiers have in BiGG, VMH, KEGG or MetaCyc, so a group may be only a fragment of its pathway.

- H2O + Two linked disacharide pentapeptide and tripeptide murein units (uncrosslinked, middle of chain) => D-Alanine + Two linked disacharide tetrapeptide and tripeptide murein units (uncrosslinked, middle of chain) in the periplasm. Murein D,D-carboxypeptidase (murein5p3p) (periplasm) (EC 3.4.16.4), encoded by WP_014811610.1 or WP_041286007.1.
- H2O + Two linked disacharide tetrapeptide and tripeptide murein units (uncrosslinked, middle of chain) => D-Alanine + Two linked disacharide tripeptide murein units (uncrosslinked, middle of chain) in the periplasm. Murein L,D-carboxypeptidase (murein4p3p) (periplasm) (EC 3.4.17.13), no gene assigned.
- 2 Undecaprenyl-diphospho-N-acetylmuramoyl-(N-acetylglucosamine)-L-ala-D-glu-meso-2,6-diaminopimeloyl-D-ala-D-ala [cytosol] => 2 H+ [cytosol] + 2 Undecaprenyl diphosphate [cytosol] + Two linked disacharide pentapeptide murein units (uncrosslinked, middle of chain) [periplasm]. Murein polymerizing transglycosylase, encoded by WP_014808063.1 or WP_014811942.1 or WP_014812431.1 or WP_083846880.1 or (WP_014808063.1 and WP_014810681.1) or (WP_014810681.1 and WP_014811942.1).
- Two linked disacharide pentapeptide murein units (uncrosslinked, middle of chain) => D-Alanine + Two disacharide linked murein units, pentapeptide crosslinked tetrapeptide (A2pm->D-ala) (middle of chain) in the periplasm. Murein crosslinking transpeptidase 1A:(A2pm->D-ala) (periplasm), encoded by WP_014808063.1 or WP_014811487.1.
- H2O + Two disacharide linked murein units, pentapeptide crosslinked tetrapeptide (A2pm->D-ala) (middle of chain) => D-Alanine + Two disacharide linked murein units, tetrapeptide corsslinked tetrapeptide (A2pm->D-ala) (middle of chain) in the periplasm. Murein D,D-carboxypeptidase (murein5px4p) (periplasm) (EC 3.4.16.4), encoded by WP_014811610.1 or WP_041286007.1.
- Two linked disacharide pentapeptide murein units (uncrosslinked, middle of chain) => D-Alanyl-D-alanine + Two disacharide linked murein units, pentapeptide corsslinked tripeptide (A2pm->A2pm) (middle of chain) in the periplasm. Murein crosslinking transpeptidase 1B:(A2pm->A2pm) (periplasm), encoded by WP_014808063.1 or WP_014811487.1.
- H2O + Two linked disacharide pentapeptide murein units (uncrosslinked, middle of chain) => D-Alanine + Two linked disacharide pentapeptide and tetrapeptide murein units (uncrosslinked, middle of chain) in the periplasm. Murein D,D-carboxypeptidase (murein5p5p) (periplasm) (EC 3.4.16.4), encoded by WP_014811610.1 or WP_041286007.1.
- H2O + Two linked disacharide pentapeptide and tetrapeptide murein units (uncrosslinked, middle of chain) => D-Alanine + Two linked disacharide tetrapeptide murein units (uncrosslinked, middle of chain) in the periplasm. Murein D,D-carboxypeptidase (murein5p4p) (periplasm) (EC 3.4.16.4), encoded by WP_014811610.1 or WP_041286007.1.
- H2O + Two linked disacharide tetrapeptide murein units (uncrosslinked, middle of chain) => D-Alanine + Two linked disacharide tetrapeptide and tripeptide murein units (uncrosslinked, middle of chain) in the periplasm. Murein L,D-carboxypeptidase (murein4p4p) (periplasm) (EC 3.4.17.13), no gene assigned.
- Undecaprenyl-diphospho-N-acetylmuramoyl-(N-acetylglucosamine)-L-ala-D-glu-meso-2,6-diaminopimeloyl-D-ala-D-ala [cytosol] + Two linked disacharide pentapeptide murein units (uncrosslinked, middle of chain) [periplasm] => H+ [cytosol] + Undecaprenyl diphosphate [cytosol] + Three linked disacharide pentapeptide murein units (uncrosslinked, middle of chain) [periplasm]. Murein polymerizing transglycosylase 2 (three linked units), encoded by WP_014808063.1 or WP_014811942.1 or (WP_014808063.1 and WP_014810681.1) or (WP_014810681.1 and WP_014811942.1).
- Three linked disacharide pentapeptide murein units (uncrosslinked, middle of chain) => 2 D-Alanine + Three disacharide linked murein units (pentapeptide crosslinked tetrapeptide (A2pm->D-ala) tetrapeptide corsslinked tetrapeptide (A2pm->D-ala)) (middle of chain) in the periplasm. Murein crosslinking transpeptidase 1A:(A2pm->D-ala) (periplasm), encoded by WP_014808063.1 or WP_014811487.1.
- H2O + Three disacharide linked murein units (pentapeptide crosslinked tetrapeptide (A2pm->D-ala) tetrapeptide corsslinked tetrapeptide (A2pm->D-ala)) (middle of chain) => D-Alanine + Three disacharide linked murein units (tetrapeptide crosslinked tetrapeptide (A2pm->D-ala) & tetrapeptide corsslinked tetrapeptide (A2pm->D-ala)) (middle of chain) in the periplasm. Murein D,D-carboxypeptidase (murein5px4px4p) (periplasm) (EC 3.4.16.4), encoded by WP_014811610.1 or WP_041286007.1.